Glycogen biosynthesis in Aspergillus vadensis CBS 113365

Class: Glycan biosynthesis. Proteins placed by automatic annotation (unreviewed entries).

Member: glycogen(starch) synthase (EC 2.4.1.11). Genes: BO88DRAFT_414142 (A0A319BCJ9)
  [(1->4)-alpha-D-glucosyl](n) + UDP-alpha-D-glucose = [(1->4)-alpha-D-glucosyl](n+1) + UDP + H(+) [RHEA:18549]
Other members. Genes: BO88DRAFT_401991 (A0A319CC92)
